Pathway: One carbon pool by folate - Mucilaginibacter cryoferens
KEGG pathway muf00670
Organism: Mucilaginibacter cryoferens (Prokaryotes > Bacteria > Bacteroidota > Mucilaginibacter)
Derived from the reference map by orthology, which does not show that the pathway is active here.
Only part of this genome's gene assignments is listed here.
Class: Metabolism > Metabolism of cofactors and vitamins

Methionine degradation (module M00035, partly present):
1) L-Methionine => S-Adenosyl-L-methionine. Orthophosphate + Diphosphate + S-Adenosyl-L-methionine <=> ATP + L-Methionine + H2O (R00177, EC 2.5.1.6). Catalysed by S-adenosylmethionine synthetase: metK (HDF20_04180).
2) S-Adenosyl-L-methionine => S-Adenosyl-L-homocysteine. Reaction R04858.
3) S-Adenosyl-L-homocysteine => L-Homocysteine. S-Adenosyl-L-homocysteine + H2O <=> Adenosine + L-Homocysteine (R00192, EC 3.13.2.1). Catalysed by adenosylhomocysteinase: ahcY (HDF20_28035).
4) L-Serine + L-Homocysteine => L-Cystathionine. Reaction R01290.

Further reactions:
* Tetrahydrofolate <=> 5,10-Methylenetetrahydrofolate. [Protein]-S8-aminomethyldihydrolipoyllysine + Tetrahydrofolate <=> Dihydrolipoylprotein + 5,10-Methylenetetrahydrofolate + Ammonia (R04125, EC 2.1.2.10). Catalysed by glycine cleavage system T protein (aminomethyltransferase): gcvT (HDF20_01360).
* 5,10-Methenyltetrahydrofolate => Folinic acid. Folinic acid <=> 5,10-Methenyltetrahydrofolate + H2O (R02300, EC 2.1.2.10). Catalysed by glycine cleavage system T protein (aminomethyltransferase): gcvT.

Other genes on the map:
* lpdA (HDF20_21560): dihydrolipoyl dehydrogenase [K00382; EC 1.8.1.4]
* lpdA (HDF20_27390): dihydrolipoyl dehydrogenase [K00382; EC 1.8.1.4]
